MapMan bin: Amino acid metabolism > biosynthesis > glutamate family > glutamate-derived amino acids > arginine
Species: Citrus clementina
Database: MapMan bin assignment (PLAZA 5.0)
Identifier: 4.1.1.1.2
Parent bin: Amino acid metabolism > biosynthesis > glutamate family > glutamate-derived amino acids
Child terms with annotated genes: Amino acid metabolism > biosynthesis > glutamate family > glutamate-derived amino acids > arginine > carbamoyl phosphate synthetase heterodimer (3); Amino acid metabolism > biosynthesis > glutamate family > glutamate-derived amino acids > arginine > ornithine carbamoyltransferase (1); Amino acid metabolism > biosynthesis > glutamate family > glutamate-derived amino acids > arginine > argininosuccinate synthetase (1); Amino acid metabolism > biosynthesis > glutamate family > glutamate-derived amino acids > arginine > argininosuccinate lyase (1)

Amino acid metabolism > biosynthesis > glutamate family > glutamate-derived amino acids > arginine > carbamoyl phosphate synthetase heterodimer (3):
Ciclev10006484m.g, LOC18037204, LOC18033689

Amino acid metabolism > biosynthesis > glutamate family > glutamate-derived amino acids > arginine > ornithine carbamoyltransferase (1):
- LOC18042941 (ornithine carbamoyltransferase, chloroplastic)

Amino acid metabolism > biosynthesis > glutamate family > glutamate-derived amino acids > arginine > argininosuccinate synthetase (1):
LOC18048206

Amino acid metabolism > biosynthesis > glutamate family > glutamate-derived amino acids > arginine > argininosuccinate lyase (1):
LOC18041409
